ammonia assimilation cycle II

Organism: Coccomyxa subellipsoidea C-169
Source: CsubellipsoideaCyc 1.0 (computationally predicted pathway/genome database)

Identifier: PWY-6964
Synonyms: GS/GOGAT pathway
Pathway class: Ammonia Assimilation
Part of: superpathway of ammonia assimilation (plants)
Evidence: computational

Summary:
Supporting evidence for this pathway in Coccomyxa subellipsoidea C-169: This pathway is on the list of Common Viridiplantae Pathways, which includes pathways that are thought to be present in all or most Viridiplantae species including algae. 

Summary from MetaCyc:

The primary nitrogen assimilation routes in photosynthetic eukaryotes and prokaryotes are nitrogen fixation, nitrate assimilation, and ammonia assimilation. Ammonia is liberated by photorespiration, protein and amino acid metabolism, and the breakdown of nitrogen transport compounds. The rate of ammonia generation during photorespiration is about 10 times the rate of nitrate assimilation.

The ammonia released from photorespiration is immediately re-assimilated via the ammonia assimilation cycle. The net result of this cycle is the conversion of one molecule of ammonia to one molecule of glutamate at the expense of one ATP molecule.

The pathway includes two steps catalyzed by glutamine synthetase (GS) and glutamate synthase (also known as glutamine oxoglutarate aminotansferase or GOGAT), and thus is often referred to as the GS/GOGAT pathway. Two types of GOGAT are known in photosynthetic organisms - NADH-dependent, and ferredoxin-dependent. NADH-GOGAT is found in the nucleus of vascular plants, fungi, and diatoms (see ammonia assimilation cycle I). The ferredoxin-dependent enzyme is only found in Cyanobacteria and photosynthetic eukaryotes (this pathway). 

An NADPH-dependent version of GOGAT is found in non-photosynthetic bacteria and archaea (see ammonia assimilation cycle III).

Steps:
1. ammonium + L-glutamate + ATP => H+ + L-glutamine + ADP + phosphate (EC 6.3.1.2; GLUTAMINESYN-RXN)
   enzyme: glutamine synthetase, encoded by 30043, 23194, 4616, 31742, 23517; evidence: computational
2. 2-oxoglutarate + L-glutamine + 2 reduced ferredoxin [iron-sulfur] cluster + 2 H+ => 2 L-glutamate + 2 oxidized ferredoxin [iron-sulfur] cluster (EC 1.4.7.1; GLUTAMATE-SYNTHASE-FERREDOXIN-RXN)
   enzyme: glutamate synthase (ferredoxin), encoded by 22625; evidence: computational

Genes (6): 30043, 23194, 4616, 31742, 23517, 22625
